One subsystem of EMBL GEMs Paenibacillus beijingensis DSM 24997, a genome-scale metabolic model of Paenibacillus beijingensis DSM 24997: 9 reactions and 9 genes.
The model file names no subsystems; reactions are grouped by the subsystem or pathway that their identifiers have in BiGG, VMH, KEGG or MetaCyc, so a group may be only a fragment of its pathway.

- Acetate + ATP <=> Acetyl phosphate + ADP in the cytosol. Acetate kinase (EC 2.7.2.15), encoded by WP_045670810.1 or WP_045672552.1.
- Acetate + ATP + Coenzyme A => Acetyl-CoA + AMP + Diphosphate in the cytosol. Acetyl-CoA synthetase (EC 6.2.1.1), encoded by WP_045671855.1.
- Acetaldehyde + Coenzyme A + Nicotinamide adenine dinucleotide <=> Acetyl-CoA + H+ + Nicotinamide adenine dinucleotide - reduced in the cytosol. Acetaldehyde dehydrogenase (acetylating) (EC 1.2.1.10), encoded by WP_045670824.1.
- Reduced glutathione + D-Lactaldehyde + Nicotinamide adenine dinucleotide <=> H+ + (R)-S-Lactoylglutathione + Nicotinamide adenine dinucleotide - reduced in the cytosol. D-Lactaldehyde NAD+ oxidoreductase (glutathione-formylating), no gene assigned.
- D-Lactate + Nicotinamide adenine dinucleotide <=> H+ + Nicotinamide adenine dinucleotide - reduced + Pyruvate in the cytosol. D-lactate dehydrogenase (EC 1.1.1.28), encoded by WP_052702792.1.
- Coenzyme A + Pyruvate => Acetyl-CoA + Formate in the cytosol. Pyruvate formate lyase (EC 2.3.1.54), encoded by WP_045670825.1 or (WP_045670825.1 and WP_045670826.1).
- Coenzyme A + 2 Flavodoxin semi oxidized + Pyruvate => Acetyl-CoA + CO2 + 2 Flavodoxin reduced + H+ in the cytosol. Pyruvate synthase, no gene assigned.
- Acetaldehyde + H+ + Nicotinamide adenine dinucleotide - reduced => Ethanol + Nicotinamide adenine dinucleotide in the cytosol. Alcohol dehydrogenase  reverse rxn  acetaldehyde   ethanol (EC 1.1.1.71), encoded by WP_045668930.1 or WP_052702911.1.
- Ethanol + Nicotinamide adenine dinucleotide <=> Acetaldehyde + H+ + Nicotinamide adenine dinucleotide - reduced in the cytosol. Alcohol dehydrogenase (ethanol) (EC 1.1.1.71), encoded by WP_045668930.1 or WP_052702911.1.

Genes: WP_045670824.1, WP_045670810.1, WP_045672552.1, WP_045671855.1, WP_045668930.1, WP_052702911.1, WP_052702792.1, WP_045670825.1, WP_045670826.1

Subsystem: Pyruvate metabolism